Organism: Fontimonas thermophila. Proteins placed by automatic annotation (unreviewed entries).

Sub-pathway: AMP from IMP
Step 1 of 2: adenylosuccinate synthase (EC 6.3.4.4). Genes: purA (SAMN04488120_10264, A0A1I2HKZ7)
  IMP + L-aspartate + GTP = N(6)-(1,2-dicarboxyethyl)-AMP + GDP + phosphate + 2 H(+) [RHEA:15753]
Step 2 of 2: adenylosuccinate lyase (EC 4.3.2.2). Genes: SAMN04488120_102206 (A0A1I2HU63)
  (2S)-2-[5-amino-1-(5-phospho-beta-D-ribosyl)imidazole-4-carboxamido]succinate = 5-amino-1-(5-phospho-beta-D-ribosyl)imidazole-4-carboxamide + fumarate [RHEA:23920]
  N(6)-(1,2-dicarboxyethyl)-AMP = fumarate + AMP [RHEA:16853]

Pathway: AMP biosynthesis via de novo pathway (purine metabolism) in Fontimonas thermophila.
